# Basal transcription factors - Limulus polyphemus (Atlantic horseshoe crab)
KEGG pathway lpol03022
Organism: Limulus polyphemus (Atlantic horseshoe crab) (Eukaryotes > Animals > other Arthropods > Chelicerates)
The steps and any description are KEGG's general ones. This genome's genes are matched to them by orthology.
Class: Genetic Information Processing > Transcription

Genes
106456846: transcription initiation factor IIA subunit 1-like isoform X1 [K03122]
106472467: transcription initiation factor IIA subunit 1-like isoform X1 [K03122]
TfIIA-S (106466840): transcription initiation factor IIA subunit 2-like [K03123]
106460845: transcription initiation factor IIB-like [K03124]
106467119: transcription initiation factor IIB-like [K03124]
106462883: TATA-box-binding protein 1-like isoform X1 [K03120]
106470145: TATA box-binding protein-like protein 1 [K03120]
106477967: TATA-box-binding protein 1-like [K03120]
Taf1 (106467941): transcription initiation factor TFIID subunit 1-like isoform X1 [K03125; EC 2.3.1.48, 2.7.11.1]
Taf7 (106461643): transcription initiation factor TFIID subunit 7-like isoform X1 [K03132]
Taf8 (106469135): transcription initiation factor TFIID subunit 8-like isoform X1 [K14649]
106457172: transcription initiation factor TFIID subunit 10-like [K03134]
106459930: TAF5-like RNA polymerase II p300/CBP-associated factor-associated factor 65 kDa subunit 5L [K03130]
Taf5 (106469289): transcription initiation factor TFIID subunit 5-like [K03130]
106467232: transcription initiation factor TFIID subunit 12-like [K03126]
106468180: transcription initiation factor TFIID subunit 6-like [K03131]
106467156: transcription initiation factor TFIID subunit 9B-like [K14535]
106474800: transcription initiation factor TFIID subunit 9-like [K14535]
Taf11 (106461312): transcription initiation factor TFIID subunit 11-like [K03135]
Taf13 (106473998): transcription initiation factor TFIID subunit 13-like [K03127]
TfIIEalpha (106465434): general transcription factor IIE subunit 1-like [K03136]
TfIIEbeta (106464556): general transcription factor IIE subunit 2-like [K03137]
TfIIFalpha (106467502): general transcription factor IIF subunit 1-like [K03138]
TfIIFbeta (106478035): general transcription factor IIF subunit 2-like [K03139; EC 5.6.2.-]
106457409: general transcription factor IIH subunit 1-like [K03141]
106467670: general transcription factor IIH subunit 1-like [K03141]
Ssl1 (106461332): general transcription factor IIH subunit 2-like [K03142]
Tfb4 (106465428): general transcription factor IIH subunit 3-like [K03143]
mrn (106473425): general transcription factor IIH subunit 4-like [K03144]
hay (106478203): DNA excision repair protein haywire-like [K10843; EC 5.6.2.4]
Xpd (106461708): TFIIH basal transcription factor complex helicase XPD subunit-like [K10844; EC 5.6.2.3]
Cdk7 (106462404): cyclin-dependent kinase 7-like isoform X1 [K02202; EC 2.7.11.22, 2.7.11.23]
Mat1 (106467252): CDK-activating kinase assembly factor MAT1-like [K10842]
CycH (106474589): cyclin-H-like [K06634]
